A KEGG organism pathway
Organism: Limnochorda pilosa (Prokaryotes > Bacteria > other Bacillota > Limnochorda)
The steps and any description are KEGG's general ones. This genome's genes are matched to them by orthology.

Reactions
Penicillin => 6-Aminopenicillanate. Penicillin + H2O <=> Carboxylate + 6-Aminopenicillanate (R02170, EC 3.5.1.11). Catalysed by penicillin G amidase: LIP_1725.
Penicillin => Penicilloic acid. Penicillin + H2O <=> Penicilloic acid (R06363, EC 3.5.2.6). Catalysed by beta-lactamase class A: LIP_3021.

The pathway described above: Penicillin and cephalosporin biosynthesis - Limnochorda pilosa
KEGG pathway lpil00311
Class: Metabolism > Biosynthesis of other secondary metabolites
